Pathway: Porphyrin metabolism - Desulfosporosinus orientis
KEGG pathway dor00860
Organism: Desulfosporosinus orientis (Prokaryotes > Bacteria > Clostridia > Desulfosporosinus)
The steps and any description are KEGG's general ones. This genome's genes are matched to them by orthology.
Class: Metabolism > Metabolism of cofactors and vitamins

## Heme biosynthesis, archaea, siroheme => heme (module M00847, complete in this genome)
Step 1: Siroheme => 12,18-Didecarboxysiroheme. Siroheme <=> 12,18-Didecarboxysiroheme + 2 CO2 (R12000, EC 4.1.1.111). Catalysed by siroheme decarboxylase: Desor_1314.
Step 2: 12,18-Didecarboxysiroheme <=> Fe-coproporphyrin III (R12001). Catalysed by Fe-coproporphyrin III synthase: Desor_1311.
Step 3: Fe-coproporphyrin III => Heme. Fe-coproporphyrin III + 2 S-Adenosyl-L-methionine <=> Heme + 2 CO2 + 2 5'-Deoxyadenosine + 2 L-Methionine (R12002, EC 1.3.98.6). Catalysed by AdoMet-dependent heme synthase: Desor_1313.

## Cobalamin biosynthesis, anaerobic, uroporphyrinogen III => sirohydrochlorin => cobyrinate a,c-diamide (module M00924, partly present)
Step 1: Uroporphyrinogen III => Precorrin 2. 2 S-Adenosyl-L-methionine + Uroporphyrinogen III <=> 2 S-Adenosyl-L-homocysteine + Precorrin 2 (R03194, EC 2.1.1.107). Catalysed by uroporphyrinogen III methyltransferase / synthase: Desor_1310.
Step 2: Precorrin 2 => Sirohydrochlorin. Precorrin 2 + NAD+ <=> Sirohydrochlorin + NADH + H+ (R03947, EC 1.3.1.76). Catalysed by precorrin-2 dehydrogenase: Desor_1307.
Step 3: Sirohydrochlorin => Cobalt-sirohydrochlorin. Reaction R05807. No gene is listed for this step.
Step 4: Cobalt-sirohydrochlorin => Cobalt-factor III. Cobalt-sirohydrochlorin + S-Adenosyl-L-methionine <=> Cobalt-factor III + S-Adenosyl-L-homocysteine (R05808, EC 2.1.1.151). Catalysed by precorrin-2/cobalt-factor-2 C20-methyltransferase: Desor_2786.
Step 5: Cobalt-factor III => Cobalt-precorrin 4. S-Adenosyl-L-methionine + Cobalt-factor III + Reduced acceptor <=> S-Adenosyl-L-homocysteine + Cobalt-precorrin 4 + Acceptor (R11580, EC 2.1.1.272). Catalysed by precorrin-3B C17-methyltransferase / cobalt-factor III methyltransferase: Desor_2789.
Step 6: Cobalt-precorrin 4 => Cobalt-precorrin 5A. Cobalt-precorrin 4 + S-Adenosyl-L-methionine <=> Cobalt-precorrin 5A + S-Adenosyl-L-homocysteine (R05810, EC 2.1.1.271). Catalysed by precorrin-4/cobalt-precorrin-4 C11-methyltransferase: Desor_2787.
Step 7: Cobalt-precorrin 5A => Cobalt-precorrin 5B. Cobalt-precorrin 5A + H2O <=> Cobalt-precorrin 5B + Acetaldehyde (R07772, EC 3.7.1.12). Catalysed by cobalt-precorrin 5A hydrolase: Desor_2788.
Step 8: Cobalt-precorrin 5B => Cobalt-precorrin 6. Cobalt-precorrin 5B + S-Adenosyl-L-methionine <=> Cobalt-precorrin 6 + S-Adenosyl-L-homocysteine (R07773, EC 2.1.1.195). Catalysed by cobalt-precorrin-5B (C1)-methyltransferase: Desor_2776.
Step 9: Cobalt-precorrin 6 => Cobalt-dihydro-precorrin 6. Cobalt-precorrin 6 + NADH + H+ <=> Cobalt-dihydro-precorrin 6 + NAD+ (R05812, EC 1.3.1.106). Catalysed by precorrin-6A/cobalt-precorrin-6A reductase: Desor_2790, Desor_4599.
Step 10: Cobalt-dihydro-precorrin 6 => Cobalt-precorrin 7. Cobalt-dihydro-precorrin 6 + S-Adenosyl-L-methionine <=> Cobalt-precorrin 7 + S-Adenosyl-L-homocysteine + CO2 (R07774, EC 2.1.1.196). Catalysed by precorrin-6B C5,15-methyltransferase / cobalt-precorrin-6B C5,C15-methyltransferase: Desor_2785.
Step 11: Cobalt-precorrin 7 => Cobalt-precorrin 8. Cobalt-precorrin 7 + S-Adenosyl-L-methionine <=> Cobalt-precorrin 8 + S-Adenosyl-L-homocysteine (R07775, EC 2.1.1.289). Catalysed by precorrin-6B C5,15-methyltransferase / cobalt-precorrin-6B C5,C15-methyltransferase: Desor_2785.
Step 12: Cobalt-precorrin 8 <=> Cobyrinate (R05814, EC 5.4.99.60). Catalysed by precorrin-8X/cobalt-precorrin-8 methylmutase: Desor_2792.
Step 13: Cobyrinate => Cob(II)yrinate a,c diamide. Cobyrinate + 2 L-Glutamine + 2 ATP + 2 H2O <=> Cob(II)yrinate a,c diamide + 2 L-Glutamate + 2 ADP + 2 Orthophosphate (R05815, EC 6.3.5.11). Catalysed by cobyrinic acid a,c-diamide synthase: Desor_3300, Desor_2795.

## Cobalamin biosynthesis, cobyrinate a,c-diamide => cobalamin (module M00122, partly present)
Step 1: Cob(II)yrinate a,c diamide => Adenosyl cobyrinate a,c diamide. 2 ATP + 2 Cob(II)yrinate a,c diamide + [Reduced NADPH---hemoprotein reductase] <=> 2 Triphosphate + 2 Adenosyl cobyrinate a,c diamide + [Oxidized NADPH---hemoprotein reductase] (R12184, EC 2.5.1.17). Catalysed by cob(I)alamin adenosyltransferase: Desor_1532, Desor_0405, Desor_2796, Desor_4215, Desor_3366.
Step 2: Adenosyl cobyrinate a,c diamide => Adenosyl cobyrinate hexaamide. Adenosyl cobyrinate a,c diamide + 4 L-Glutamine + 4 ATP + 4 H2O <=> Adenosyl cobyrinate hexaamide + 4 L-Glutamate + 4 Orthophosphate + 4 ADP (R05225, EC 6.3.5.10). Catalysed by adenosylcobyric acid synthase: Desor_2793.
Step 3: Adenosyl cobyrinate hexaamide => Adenosyl cobinamide. ATP + Adenosyl cobyrinate hexaamide + (R)-1-Aminopropan-2-ol <=> ADP + Orthophosphate + Adenosyl cobinamide (R07302, EC 6.3.1.10). Catalysed by adenosylcobinamide-phosphate synthase: Desor_2794.
Step 4: Adenosyl cobinamide => Adenosyl cobinamide phosphate. Adenosyl cobinamide + ATP <=> Adenosyl cobinamide phosphate + ADP (R05221, EC 2.7.1.156). Catalysed by adenosylcobinamide kinase / adenosylcobinamide-phosphate guanylyltransferase: Desor_1443. Alternatively: Adenosyl cobinamide + GTP <=> Adenosyl cobinamide phosphate + GDP (R06558, EC 2.7.1.156). Catalysed by adenosylcobinamide kinase / adenosylcobinamide-phosphate guanylyltransferase: Desor_1443.
  Alternative to steps 3-4: Adenosyl cobyrinate hexaamide => Adenosyl cobinamide phosphate. Adenosyl cobyrinate hexaamide + D-1-Aminopropan-2-ol O-phosphate + ATP <=> Adenosyl cobinamide phosphate + ADP + Orthophosphate (R06529, EC 6.3.1.10). Catalysed by adenosylcobinamide-phosphate synthase: Desor_2794.
Step 5: Adenosyl cobinamide phosphate => Adenosine-GDP-cobinamide. Adenosyl cobinamide phosphate + GTP <=> Adenosine-GDP-cobinamide + Diphosphate (R05222, EC 2.7.7.62). Catalysed by adenosylcobinamide kinase / adenosylcobinamide-phosphate guanylyltransferase: Desor_1443.
Step 6: New starting compound: Dimethylbenzimidazole => N1-(5-Phospho-alpha-D-ribosyl)-5,6-dimethylbenzimidazole. Nicotinate D-ribonucleotide + Dimethylbenzimidazole <=> Nicotinate + N1-(5-Phospho-alpha-D-ribosyl)-5,6-dimethylbenzimidazole + H+ (R04148, EC 2.4.2.21). Catalysed by nicotinate-nucleotide--dimethylbenzimidazole phosphoribosyltransferase: Desor_1444, Desor_2487.
Step 7: N1-(5-Phospho-alpha-D-ribosyl)-5,6-dimethylbenzimidazole => alpha-Ribazole. Reaction R04594. No gene is listed for this step.
Step 8: Adenosine-GDP-cobinamide + alpha-Ribazole => Cobamide coenzyme. Cobamide coenzyme + GMP <=> Adenosine-GDP-cobinamide + alpha-Ribazole (R05223, EC 2.7.8.26). Catalysed by adenosylcobinamide-GDP ribazoletransferase: Desor_1442, Desor_2486.

## Cobalamin biosynthesis, aerobic, uroporphyrinogen III => precorrin 2 => cobyrinate a,c-diamide (module M00925, partly present)
Step 1: Uroporphyrinogen III => Precorrin 2. Reaction R03194 (Desor_1310), as in step 1 of module M00924.
Step 2: Precorrin 2 => Precorrin 3A. S-Adenosyl-L-methionine + Precorrin 2 <=> S-Adenosyl-L-homocysteine + Precorrin 3A + H+ (R03948, EC 2.1.1.130). Catalysed by precorrin-2/cobalt-factor-2 C20-methyltransferase: Desor_2786.
Step 3: Precorrin 3A => Precorrin 3B. Reaction R05217. No gene is listed for this step.
Step 4: Precorrin 3B => Precorrin 4. S-Adenosyl-L-methionine + Precorrin 3B <=> S-Adenosyl-L-homocysteine + Precorrin 4 (R05180, EC 2.1.1.131). Catalysed by precorrin-3B C17-methyltransferase / cobalt-factor III methyltransferase: Desor_2789.
Step 5: Precorrin 4 => Precorrin 5. S-Adenosyl-L-methionine + Precorrin 4 <=> S-Adenosyl-L-homocysteine + Precorrin 5 (R05181, EC 2.1.1.133). Catalysed by precorrin-4/cobalt-precorrin-4 C11-methyltransferase: Desor_2787.
Step 6: Precorrin 5 => Precorrin 6X. Reaction R05219. No gene is listed for this step.
Step 7: Precorrin 6X => Precorrin 6Y. Precorrin 6Y + NADP+ <=> Precorrin 6X + NADPH + H+ (R05150, EC 1.3.1.54). Catalysed by precorrin-6A/cobalt-precorrin-6A reductase: Desor_2790, Desor_4599.
Step 8: Precorrin 6Y => Precorrin 8X. 2 S-Adenosyl-L-methionine + Precorrin 6Y <=> 2 S-Adenosyl-L-homocysteine + Precorrin 8X + CO2 (R05149, EC 2.1.1.132). Catalysed by precorrin-6B C5,15-methyltransferase / cobalt-precorrin-6B C5,C15-methyltransferase: Desor_2785.
Step 9: Precorrin 8X <=> Hydrogenobyrinate (R05177, EC 5.4.99.61). Catalysed by precorrin-8X/cobalt-precorrin-8 methylmutase: Desor_2792.
Step 10: Hydrogenobyrinate => Hydrogenobyrinate a,c diamide. Hydrogenobyrinate + 2 L-Glutamine + 2 ATP + 2 H2O <=> Hydrogenobyrinate a,c diamide + 2 Orthophosphate + 2 L-Glutamate + 2 ADP (R05224, EC 6.3.5.9). Catalysed by cobyrinic acid a,c-diamide synthase: Desor_3300, Desor_2795.
Step 11: Hydrogenobyrinate a,c diamide => Cob(II)yrinate a,c diamide. Reaction R05227. No gene is listed for this step.

## Siroheme biosynthesis, glutamyl-tRNA => siroheme (module M00846, partly present)
Step 1: L-Glutamyl-tRNA(Glu) => (S)-4-Amino-5-oxopentanoate. L-Glutamyl-tRNA(Glu) + NADPH + H+ <=> (S)-4-Amino-5-oxopentanoate + tRNA(Glu) + NADP+ (R04109, EC 1.2.1.70). Catalysed by glutamyl-tRNA reductase: Desor_1308.
Step 2: (S)-4-Amino-5-oxopentanoate => 5-Aminolevulinate. 5-Aminolevulinate <=> (S)-4-Amino-5-oxopentanoate (R02272, EC 5.4.3.8). Catalysed by glutamate-1-semialdehyde 2,1-aminomutase: Desor_1315.
Step 3: 5-Aminolevulinate => Porphobilinogen. 2 5-Aminolevulinate <=> Porphobilinogen + 2 H2O (R00036, EC 4.2.1.24). Catalysed by porphobilinogen synthase: Desor_1312.
Step 4: Porphobilinogen => Hydroxymethylbilane. 4 Porphobilinogen + H2O <=> Hydroxymethylbilane + 4 Ammonia (R00084, EC 2.5.1.61). Catalysed by hydroxymethylbilane synthase: Desor_1309.
Step 5: Hydroxymethylbilane => Uroporphyrinogen III. Hydroxymethylbilane <=> Uroporphyrinogen III + H2O (R03165, EC 4.2.1.75). Catalysed by uroporphyrinogen III methyltransferase / synthase: Desor_1310.
Step 6: Uroporphyrinogen III => Precorrin 2. Reaction R03194 (Desor_1310), as in step 1 of module M00924.
Step 7: Precorrin 2 => Sirohydrochlorin. Reaction R03947 (Desor_1307), as in step 2 of module M00924.
Step 8: Sirohydrochlorin => Siroheme. Reaction R02864. No gene is listed for this step.

## Further reactions
  Uroporphyrinogen III => Coproporphyrinogen III. Uroporphyrinogen III <=> Coproporphyrinogen III + 4 CO2 (R03197, EC 4.1.1.37). Catalysed by uroporphyrinogen decarboxylase: Desor_1557, Desor_1608, Desor_2622, Desor_2865, Desor_2501.
  Cob(I)yrinate a,c diamide => Adenosyl cobyrinate a,c diamide. Cob(I)yrinate a,c diamide + ATP <=> Adenosyl cobyrinate a,c diamide + Triphosphate (R05220, EC 2.5.1.17). Catalysed by cob(I)alamin adenosyltransferase: Desor_1532, Desor_0405, Desor_2796, Desor_4215, Desor_3366.
  Uroporphyrinogen I => Coproporphyrinogen I. Uroporphyrinogen I <=> Coproporphyrinogen I + 4 CO2 (R04972, EC 4.1.1.37). Catalysed by uroporphyrinogen decarboxylase: Desor_1557, Desor_1608, Desor_2622, Desor_2865, Desor_2501.
  Cob(I)alamin => Cobamide coenzyme. ATP + Cob(I)alamin <=> Triphosphate + Cobamide coenzyme (R01492, EC 2.5.1.17). Catalysed by cob(I)alamin adenosyltransferase: Desor_1532, Desor_0405, Desor_2796, Desor_4215, Desor_3366.
  L-Threonine => L-Threonine O-3-phosphate. L-Threonine + ATP <=> L-Threonine O-3-phosphate + ADP (R06531, EC 2.7.1.177). Catalysed by L-threonine kinase: Desor_2797.
  L-Threonine O-3-phosphate => D-1-Aminopropan-2-ol O-phosphate. L-Threonine O-3-phosphate <=> D-1-Aminopropan-2-ol O-phosphate + CO2 (R06530, EC 4.1.1.81). Catalysed by threonine-phosphate decarboxylase: Desor_2798.
  Cobinamide => Adenosyl cobinamide. ATP + Cobinamide <=> Triphosphate + Adenosyl cobinamide (R07268, EC 2.5.1.17). Catalysed by cob(I)alamin adenosyltransferase: Desor_1532, Desor_0405, Desor_2796, Desor_4215, Desor_3366.
  Aminoimidazole ribotide => 5-Hydroxybenzimidazole. Aminoimidazole ribotide + S-Adenosyl-L-methionine + Reduced acceptor <=> 5-Hydroxybenzimidazole + 5'-Deoxyadenosine + L-Methionine + Formate + Ammonia + Orthophosphate + Acceptor (R11919, EC 4.1.99.23). Catalysed by 5-hydroxybenzimidazole synthase: Desor_2648, Desor_2649.
  5-Hydroxybenzimidazole => 5-Methoxybenzimidazole. S-Adenosyl-L-methionine + 5-Hydroxybenzimidazole <=> S-Adenosyl-L-homocysteine + 5-Methoxybenzimidazole (R12854, EC 2.1.1.405). Catalysed by 5-hydroxybenzimidazole ribotide O-methyltransferase: Desor_2488.
  5-Methoxybenzimidazole <=> 5-Methoxy-6-methylbenzimidazole (R12855). Catalysed by 5-methoxybenzimidazole methyltransferase: Desor_2489.
  5-Methoxy-6-methylbenzimidazole <=> Dimethylbenzimidazole (R12856). Catalysed by 5-methoxy-6-methylbenzimidazole methyltransferase: Desor_2490.

## Modules complete in this genome
  Heme biosynthesis, archaea, siroheme => heme (M00847)
